Lipoprotein biosynthesis (signal peptide cleavage) in Chromatocurvus halotolerans

Class: Protein modification. Proteins placed by automatic annotation (unreviewed entries).

Other members. Genes: lspA (EV688_11124, A0A4R2KQB2)
